One subsystem of AGORA2 Clostridium sp 7 2 43FAA, a genome-scale metabolic model of Clostridium sp 7 2 43FAA, version 2.01: 11 reactions and 18 genes.

1. Alanine glyoxylate aminotransferase (irreversible), EC 2.6.1.44
   L-alanine + glyoxylate => Glycine + Pyruvate  (cytosol)
   Genes: 457396.3.peg.3447

2. D-alanine--D-alanine ligase (EC 6.3.2.4)
   2 D-alanine + ATP => ADP + D-Alanyl-D-alanine + H+ + phosphate  (cytosol)
   Genes: 457396.3.peg.407

3. Alanine Racemase, EC 5.1.1.1
   L-alanine <=> D-alanine  (cytosol)
   Genes: 457396.3.2552.peg

4. Argininosuccinate Lyase, EC 4.3.2.1
   N(omega)-(L-Arginino)succinate <=> L-arginine + Fumarate  (cytosol)
   Genes: 457396.3.1584_25.peg or 457396.3.339_26.peg

5. Argininosuccinate Synthase, EC 6.3.4.5
   L-aspartate + ATP + L-citrulline => AMP + N(omega)-(L-Arginino)succinate + H+ + Diphosphate  (cytosol)
   Genes: 457396.3.340_23.peg

6. Asparagine Synthase (Glutamine-Hydrolysing), EC 6.3.5.4
   L-aspartate + ATP + L-glutamine + H2O => AMP + L-asparagine + L-glutamate + H+ + Diphosphate  (cytosol)
   Genes: 457396.3.2555_14.peg

7. L-Asparagine Amidohydrolase / Cyanoamino Acid Metabolism / Nitrogen Metabolism Ec:3.5.1.1 Ec:3.5.1.38
   L-asparagine + H2O => L-aspartate + Ammonium  (cytosol)
   Genes: 457396.3.1643_15.peg or 457396.3.1739_15.peg

8. asparagine synthetase, EC 6.3.1.1
   L-aspartate + ATP + Ammonium => AMP + L-asparagine + H+ + Diphosphate  (cytosol)
   Genes: 457396.3.944.peg

9. L-aspartate 4-carboxy-lyase (L-alanine-forming), EC 4.1.1.12
   L-aspartate + H+ <=> L-alanine + CO2  (cytosol)
   Genes: 457396.3.1512.peg or 457396.3.2399.peg

10. L-aspartase, EC 4.3.1.1
   L-aspartate => Fumarate + Ammonium  (cytosol)
   Genes: 457396.3.peg.1640 or 457396.3.peg.1664 or 457396.3.peg.726

11. Aspartate Transaminase, EC 2.6.1.1
   2-Oxoglutarate + L-aspartate <=> L-glutamate + Oxaloacetate  (cytosol)
   Genes: 457396.3.1290.peg or 457396.3.1946.peg or 457396.3.879.peg

Genes: 457396.3.peg.3447, 457396.3.peg.407, 457396.3.2552.peg, 457396.3.1584_25.peg, 457396.3.339_26.peg, 457396.3.340_23.peg, 457396.3.2555_14.peg, 457396.3.944.peg, 457396.3.1512.peg, 457396.3.2399.peg, 457396.3.peg.1640, 457396.3.peg.1664, 457396.3.peg.726, 457396.3.1290.peg, 457396.3.1946.peg, 457396.3.879.peg, 457396.3.1643_15.peg, 457396.3.1739_15.peg

Subsystem: Alanine and aspartate metabolism